Pathway: Folate biosynthesis - Natrinema thermotolerans
KEGG pathway hjt00790
Organism: Natrinema thermotolerans (Prokaryotes > Archaea > Methanobacteriota > Natrinema)
Projected from a reference pathway through KEGG orthologs, so not all of it need apply to this organism.
Class: Metabolism > Metabolism of cofactors and vitamins

## Molybdenum cofactor biosynthesis, GTP => molybdenum cofactor (module M00880, complete in this genome)
Step 1: GTP => (8S)-3',8-Cyclo-7,8-dihydroguanosine 5'-triphosphate. GTP + S-Adenosyl-L-methionine + Reduced acceptor <=> (8S)-3',8-Cyclo-7,8-dihydroguanosine 5'-triphosphate + 5'-Deoxyadenosine + L-Methionine + Acceptor (R09394, EC 4.1.99.22). Catalysed by GTP 3',8-cyclase: moaA (DVR14_17830), moaA (DVR14_21960).
Step 2: (8S)-3',8-Cyclo-7,8-dihydroguanosine 5'-triphosphate => Precursor Z. (8S)-3',8-Cyclo-7,8-dihydroguanosine 5'-triphosphate + H2O <=> Precursor Z + Diphosphate (R11372, EC 4.6.1.17). Catalysed by cyclic pyranopterin monophosphate synthase: moaC (DVR14_15245).
Step 3: Precursor Z => Molybdopterin. Precursor Z + 2 Thiocarboxy-[sulfur-carrier protein] <=> Molybdopterin + 2 Sulfur-carrier protein (R09395, EC 2.8.1.12). Catalysed by molybdopterin synthase catalytic subunit: DVR14_11510.
Step 4: Molybdopterin => Adenylated molybdopterin. ATP + Molybdopterin <=> Diphosphate + Adenylated molybdopterin (R09726, EC 2.7.7.75). Catalysed by molybdopterin adenylyltransferase: DVR14_06820, DVR14_07305.
Step 5: Adenylated molybdopterin => Molybdoenzyme molybdenum cofactor. Adenylated molybdopterin + Molybdate <=> Molybdoenzyme molybdenum cofactor + AMP + H2O (R09735, EC 2.10.1.1). Catalysed by molybdopterin molybdotransferase: DVR14_11585.

## Further reactions
7,8-Dihydroneopterin 3'-triphosphate => 7,8-Dihydroneopterin. 7,8-Dihydroneopterin 3'-triphosphate + 3 H2O <=> 7,8-Dihydroneopterin + 3 Orthophosphate (R04620, EC 3.1.3.1). Catalysed by alkaline phosphatase D: DVR14_18555, DVR14_22690.
7,8-Dihydroneopterin => 6-(Hydroxymethyl)-7,8-dihydropterin. 7,8-Dihydroneopterin <=> Glycolaldehyde + 6-(Hydroxymethyl)-7,8-dihydropterin (R03504, EC 4.1.2.25). Catalysed by dihydroneopterin aldolase: DVR14_07210.
6-(Hydroxymethyl)-7,8-dihydropterin => 6-Hydroxymethyl-7,8-dihydropterin diphosphate. ATP + 6-(Hydroxymethyl)-7,8-dihydropterin <=> AMP + 6-Hydroxymethyl-7,8-dihydropterin diphosphate (R03503, EC 2.7.6.3). Catalysed by 2-amino-4-hydroxy-6-hydroxymethyldihydropteridine diphosphokinase: DVR14_19475, DVR14_23605.
6-(Hydroxymethyl)-7,8-dihydropterin => Dihydropteroate. 6-(Hydroxymethyl)-7,8-dihydropterin + 4-Aminobenzoate <=> Dihydropteroate + H2O (R03066, EC 2.5.1.15). Catalysed by dihydropteroate synthase: folP (DVR14_19480), folP (DVR14_23610); dihydrofolate synthase / dihydropteroate synthase: folP (DVR14_12320).
6-Hydroxymethyl-7,8-dihydropterin diphosphate => Dihydropteroate. 6-Hydroxymethyl-7,8-dihydropterin diphosphate + 4-Aminobenzoate <=> Diphosphate + Dihydropteroate (R03067, EC 2.5.1.15). Catalysed by dihydropteroate synthase: folP; dihydrofolate synthase / dihydropteroate synthase: folP.
Dihydropteroate => Dihydrofolate. ATP + Dihydropteroate + L-Glutamate <=> ADP + Orthophosphate + Dihydrofolate (R02237, EC 6.3.2.12). Catalysed by dihydrofolate synthase / dihydropteroate synthase: folP.
Dihydrofolate <=> Tetrahydrofolate. Tetrahydrofolate + NAD+ <=> Dihydrofolate + NADH + H+ (R00936, EC 1.5.1.3). Catalysed by dihydrofolate reductase: DVR14_02415.
Dihydrofolate <=> Tetrahydrofolate. Tetrahydrofolate + NADP+ <=> Dihydrofolate + NADPH + H+ (R00939, EC 1.5.1.3). Catalysed by dihydrofolate reductase: DVR14_02415.
7,8-Dihydroneopterin 3'-triphosphate => 6-Carboxy-5,6,7,8-tetrahydropterin. 7,8-Dihydroneopterin 3'-triphosphate + H2O <=> 6-Carboxy-5,6,7,8-tetrahydropterin + Acetaldehyde + Triphosphate (R09959, EC 4.1.2.50). Catalysed by 6-pyruvoyltetrahydropterin/6-carboxytetrahydropterin synthase: DVR14_04575.
6-Carboxy-5,6,7,8-tetrahydropterin => 7-Carboxy-7-carbaguanine. 6-Carboxy-5,6,7,8-tetrahydropterin <=> 7-Carboxy-7-carbaguanine + Ammonia (R10002, EC 4.3.99.3). Catalysed by 7-carboxy-7-deazaguanine synthase: DVR14_04580.
7-Carboxy-7-carbaguanine => 7-Cyano-7-carbaguanine. 2 ATP + Ammonia + 7-Carboxy-7-carbaguanine <=> 2 AMP + 2 Diphosphate + 7-Cyano-7-carbaguanine (R09978, EC 6.3.4.20). Catalysed by 7-cyano-7-deazaguanine synthase: queC (DVR14_04585).
7,8-Dihydroneopterin 3'-triphosphate => 6-Pyruvoyltetrahydropterin. 7,8-Dihydroneopterin 3'-triphosphate <=> 6-Pyruvoyltetrahydropterin + Triphosphate (R04286, EC 4.2.3.12). Catalysed by 6-pyruvoyltetrahydropterin/6-carboxytetrahydropterin synthase: DVR14_04575.
GTP => 7,8-Dihydroneopterin 2',3'-cyclic phosphate. GTP + H2O <=> 7,8-Dihydroneopterin 2',3'-cyclic phosphate + Formate + Diphosphate (R10348, EC 3.5.4.39). Catalysed by GTP cyclohydrolase IV: DVR14_07695.
Dihydrofolate <=> Folate. Dihydrofolate + NAD+ <=> Folate + NADH + H+ (R02235, EC 1.5.1.3). Catalysed by dihydrofolate reductase: DVR14_02415.
Folate => Tetrahydrofolate. Tetrahydrofolate + 2 NAD+ <=> Folate + 2 NADH + 2 H+ (R00937, EC 1.5.1.3). Catalysed by dihydrofolate reductase: DVR14_02415.
Folate => Tetrahydrofolate. Tetrahydrofolate + 2 NADP+ <=> Folate + 2 NADPH + 2 H+ (R00940, EC 1.5.1.3). Catalysed by dihydrofolate reductase: DVR14_02415.
Dihydrofolate <=> Folate. Dihydrofolate + NADP+ <=> Folate + NADPH + H+ (R02236, EC 1.5.1.3). Catalysed by dihydrofolate reductase: DVR14_02415.
4a-Hydroxytetrahydrobiopterin => Dihydrobiopterin. 4a-Hydroxytetrahydrobiopterin <=> Dihydrobiopterin + H2O (R04734, EC 4.2.1.96). Catalysed by 4a-hydroxytetrahydrobiopterin dehydratase: DVR14_12040.
7,8-Dihydrobiopterin => Tetrahydrobiopterin. Tetrahydrobiopterin + NADP+ <=> 7,8-Dihydrobiopterin + NADPH + H+ (R11765, EC 1.5.1.3). Catalysed by dihydrofolate reductase: DVR14_02415.
Molybdoenzyme molybdenum cofactor => Guanylyl molybdenum cofactor. Molybdoenzyme molybdenum cofactor + GTP <=> Guanylyl molybdenum cofactor + Diphosphate (R11581, EC 2.7.7.77). Catalysed by molybdenum cofactor guanylyltransferase: DVR14_04630.
5-Phospho-alpha-D-ribose 1-diphosphate + 4-Hydroxybenzoate => 4-(beta-D-Ribofuranosyl)phenol 5'-phosphate. 5-Phospho-alpha-D-ribose 1-diphosphate + 4-Hydroxybenzoate <=> 4-(beta-D-Ribofuranosyl)phenol 5'-phosphate + CO2 + Diphosphate (R11102, EC 2.4.2.54). Catalysed by beta-ribofuranosylaminobenzene 5'-phosphate synthase: DVR14_18435.

## Other genes on the map
[EC:3.1.3.1]

## Compounds on the reference map, across all species
GTP; Tetrahydrofolate; 5-Phospho-alpha-D-ribose 1-diphosphate; 4-Hydroxybenzoate; Chorismate; Glycolaldehyde; Dihydrobiopterin; Tetrahydrobiopterin; Dihydrofolate; Folate; 4-Aminobenzoate; Sepiapterin; Dihydropteroate; 5,6,7,8-Tetrahydromethanopterin; 6-(Hydroxymethyl)-7,8-dihydropterin; 2,5-Diamino-6-(5-phospho-D-ribosylamino)pyrimidin-4(3H)-one; Pyrimidodiazepine; 7,8-Dihydrobiopterin; THF-polyglutamate; 6-Pyruvoyltetrahydropterin; 6-Lactoyl-5,6,7,8-tetrahydropterin; 6-Hydroxymethyl-7,8-dihydropterin diphosphate; 7,8-Dihydroneopterin; 7,8-Dihydroneopterin 3'-triphosphate; Formamidopyrimidine nucleoside triphosphate; 2,5-Diaminopyrimidine nucleoside triphosphate; Molybdopterin; Dihydroneopterin phosphate; Neopterin; 7,8-Dihydromethanopterin; 2,5-Diamino-6-(5'-triphosphoryl-3',4'-trihydroxy-2'-oxopentyl)-amino-4-oxopyrimidine; Biopterin; THF-L-glutamate; 4-Amino-4-deoxychorismate; 4a-Hydroxytetrahydrobiopterin; 7-Cyano-7-carbaguanine; 7-Aminomethyl-7-carbaguanine; Molybdoenzyme molybdenum cofactor; Precursor Z; Tetrahydrosarcinapterin; Adenylated molybdopterin; Guanylyl molybdenum cofactor; 6-Carboxy-5,6,7,8-tetrahydropterin; 7-Carboxy-7-carbaguanine; L-threo-Tetrahydrobiopterin; 4-(beta-D-Ribofuranosyl)aniline 5'-phosphate; N-[(7,8-Dihydropterin-6-yl)methyl]-4-(beta-D-ribofuranosyl)aniline 5'-phosphate; 7,8-Dihydroneopterin 2'-phosphate; 7,8-Dihydroneopterin 2',3'-cyclic phosphate; 5,6,7,8-Tetrahydromonapterin; 7,8-Dihydromonapterin; 7,8-Dihydroxanthopterin; 7,8-Dihydromonapterin 3'-triphosphate; 4-(beta-D-Ribofuranosyl)phenol 5'-phosphate; (8S)-3',8-Cyclo-7,8-dihydroguanosine 5'-triphosphate; Cytidylyl molybdenum cofactor; Thio-molybdenum cofactor; 6-(1'-Hydroxy-2'-oxopropyl)-tetrahydropterin

## Modules complete in this genome
Molybdenum cofactor biosynthesis, GTP => molybdenum cofactor (M00880)

## Related pathways
Purine metabolism; Benzoate degradation; Phenylalanine, tyrosine and tryptophan biosynthesis; One carbon pool by folate; Methane metabolism
